Organism: Bradyrhizobium archetypum. Proteins placed by automatic annotation (unreviewed entries).

Sub-pathway: AMP from ADP
Step 1 of 1: adenylate kinase (EC 2.7.4.3). Genes: adk (HCN50_23240, A0A7Y4H7K0)
  AMP + ATP = 2 ADP [RHEA:12973]

Sub-pathway: AMP from adenine
Step 1 of 1: adenine phosphoribosyltransferase (EC 2.4.2.7). Genes: apt (HCN50_04560, A0A7Y4H0U3)
  AMP + diphosphate = 5-phospho-alpha-D-ribose 1-diphosphate + adenine [RHEA:16609]

Pathway: AMP biosynthesis via salvage pathway (purine metabolism) in Bradyrhizobium archetypum.
